Organism: Solanum melongena
Source: PlantRegMap (part 6 of 6)
Method: promoter scan with the factor's binding motif, no further support

Genes with the motif in their promoter, continued:
Sme2.5_00225.1_g00022.1, Sme2.5_05302.1_g00006.1, Sme2.5_04588.1_g00003.1, Sme2.5_01904.1_g00003.1, Sme2.5_00697.1_g00002.1, Sme2.5_01096.1_g00007.1, Sme2.5_00002.1_g00039.1, Sme2.5_08631.1_g00001.1, Sme2.5_00953.1_g00012.1, Sme2.5_02516.1_g00008.1, Sme2.5_05250.1_g00003.1, Sme2.5_11334.1_g00004.1, Sme2.5_05313.1_g00003.1, Sme2.5_11872.1_g00002.1, Sme2.5_04026.1_g00005.1, Sme2.5_02764.1_g00004.1, Sme2.5_10389.1_g00004.1, Sme2.5_00166.1_g00004.1, Sme2.5_02969.1_g00004.1, Sme2.5_00554.1_g00020.1, Sme2.5_07028.1_g00002.1, Sme2.5_16363.1_g00002.1, Sme2.5_03461.1_g00003.1, Sme2.5_12820.1_g00003.1, Sme2.5_02782.1_g00010.1,
Sme2.5_04662.1_g00002.1, Sme2.5_02498.1_g00004.1, Sme2.5_04733.1_g00003.1, Sme2.5_01381.1_g00002.1, Sme2.5_02459.1_g00001.1, Sme2.5_16812.1_g00001.1, Sme2.5_00090.1_g00004.1, Sme2.5_07836.1_g00004.1, Sme2.5_17469.1_g00001.1, Sme2.5_00352.1_g00012.1, Sme2.5_00039.1_g00023.1, Sme2.5_00034.1_g00009.1, Sme2.5_04812.1_g00002.1, Sme2.5_00723.1_g00002.1, Sme2.5_25043.1_g00001.1, Sme2.5_06508.1_g00003.1, Sme2.5_03998.1_g00005.1, Sme2.5_13132.1_g00002.1, Sme2.5_01764.1_g00004.1, Sme2.5_20787.1_g00001.1, Sme2.5_09696.1_g00001.1, Sme2.5_03146.1_g00004.1, Sme2.5_04615.1_g00007.1, Sme2.5_01644.1_g00002.1, Sme2.5_09155.1_g00001.1,
Sme2.5_05072.1_g00007.1, Sme2.5_16129.1_g00001.1, Sme2.5_14598.1_g00001.1, Sme2.5_01183.1_g00011.1, Sme2.5_01219.1_g00015.1, Sme2.5_02553.1_g00005.1, Sme2.5_01785.1_g00020.1, Sme2.5_05293.1_g00004.1, Sme2.5_00632.1_g00021.1, Sme2.5_01637.1_g00001.1, Sme2.5_02468.1_g00008.1, Sme2.5_07977.1_g00002.1, Sme2.5_03323.1_g00002.1, Sme2.5_05885.1_g00001.1, Sme2.5_06954.1_g00001.1, Sme2.5_07695.1_g00003.1, Sme2.5_06811.1_g00002.1, Sme2.5_04308.1_g00003.1, Sme2.5_06156.1_g00003.1, Sme2.5_05437.1_g00005.1, Sme2.5_02857.1_g00012.1, Sme2.5_01660.1_g00002.1, Sme2.5_03253.1_g00002.1, Sme2.5_00048.1_g00005.1, Sme2.5_09887.1_g00003.1,
Sme2.5_00557.1_g00013.1, Sme2.5_05216.1_g00004.1, Sme2.5_16285.1_g00001.1, Sme2.5_00265.1_g00001.1, Sme2.5_02062.1_g00010.1, Sme2.5_00691.1_g00009.1, Sme2.5_06530.1_g00003.1, Sme2.5_03584.1_g00003.1, Sme2.5_13181.1_g00002.1, Sme2.5_05041.1_g00002.1, Sme2.5_11646.1_g00001.1, Sme2.5_11932.1_g00003.1, Sme2.5_05217.1_g00006.1, Sme2.5_01459.1_g00006.1, Sme2.5_00016.1_g00006.1, Sme2.5_00017.1_g00004.1, Sme2.5_05013.1_g00003.1, Sme2.5_00118.1_g00005.1, Sme2.5_00110.1_g00002.1, Sme2.5_01076.1_g00006.1, Sme2.5_02305.1_g00005.1, Sme2.5_19025.1_g00001.1, Sme2.5_01029.1_g00006.1, Sme2.5_03389.1_g00006.1, Sme2.5_00076.1_g00008.1,
Sme2.5_01662.1_g00002.1, Sme2.5_00407.1_g00006.1, Sme2.5_06194.1_g00003.1, Sme2.5_03052.1_g00008.1, Sme2.5_00321.1_g00005.1, Sme2.5_06630.1_g00006.1, Sme2.5_00391.1_g00007.1, Sme2.5_05825.1_g00007.1, Sme2.5_00236.1_g00018.1, Sme2.5_06333.1_g00001.1, Sme2.5_02096.1_g00010.1, Sme2.5_02516.1_g00009.1, Sme2.5_03556.1_g00005.1, Sme2.5_01899.1_g00007.1, Sme2.5_01336.1_g00011.1, Sme2.5_01916.1_g00012.1, Sme2.5_06684.1_g00003.1, Sme2.5_13594.1_g00002.1, Sme2.5_03080.1_g00006.1, Sme2.5_09948.1_g00004.1, Sme2.5_07884.1_g00002.1, Sme2.5_00099.1_g00020.1, Sme2.5_05221.1_g00004.1, Sme2.5_00968.1_g00003.1, Sme2.5_07926.1_g00003.1,
Sme2.5_05019.1_g00004.1, Sme2.5_05660.1_g00002.1, Sme2.5_05386.1_g00002.1, Sme2.5_00204.1_g00007.1, Sme2.5_10067.1_g00003.1, Sme2.5_00044.1_g00020.1, Sme2.5_02924.1_g00006.1, Sme2.5_11583.1_g00003.1, Sme2.5_03723.1_g00003.1, Sme2.5_00297.1_g00008.1, Sme2.5_07111.1_g00002.1, Sme2.5_03086.1_g00005.1, Sme2.5_06053.1_g00003.1, Sme2.5_06989.1_g00002.1, Sme2.5_06391.1_g00004.1, Sme2.5_07639.1_g00002.1, Sme2.5_06811.1_g00001.1, Sme2.5_14137.1_g00005.1, Sme2.5_09143.1_g00003.1, Sme2.5_09144.1_g00002.1, Sme2.5_06093.1_g00003.1, Sme2.5_11273.1_g00001.1, Sme2.5_01541.1_g00008.1, Sme2.5_04873.1_g00001.1, Sme2.5_01477.1_g00005.1,
Sme2.5_03666.1_g00004.1, Sme2.5_00025.1_g00013.1, Sme2.5_02876.1_g00008.1, Sme2.5_01902.1_g00004.1, Sme2.5_11847.1_g00004.1, Sme2.5_00797.1_g00011.1, Sme2.5_13379.1_g00002.1, Sme2.5_18154.1_g00002.1, Sme2.5_09480.1_g00001.1, Sme2.5_04954.1_g00003.1, Sme2.5_09068.1_g00004.1, Sme2.5_05335.1_g00002.1, Sme2.5_01418.1_g00012.1, Sme2.5_01087.1_g00006.1, Sme2.5_03231.1_g00006.1, Sme2.5_02578.1_g00002.1, Sme2.5_16788.1_g00002.1, Sme2.5_01781.1_g00001.1, Sme2.5_14537.1_g00001.1, Sme2.5_00099.1_g00023.1, Sme2.5_06054.1_g00001.1, Sme2.5_03132.1_g00006.1, Sme2.5_10255.1_g00002.1, Sme2.5_04040.1_g00001.1, Sme2.5_03470.1_g00004.1,
Sme2.5_01933.1_g00001.1, Sme2.5_04102.1_g00003.1, Sme2.5_01166.1_g00008.1, Sme2.5_00075.1_g00022.1, Sme2.5_14137.1_g00004.1, Sme2.5_00299.1_g00007.1, Sme2.5_04029.1_g00006.1, Sme2.5_13708.1_g00001.1, Sme2.5_00235.1_g00009.1, Sme2.5_05308.1_g00002.1, Sme2.5_01433.1_g00003.1, Sme2.5_01749.1_g00008.1, Sme2.5_04599.1_g00002.1, Sme2.5_00019.1_g00006.1, Sme2.5_18042.1_g00001.1, Sme2.5_10058.1_g00001.1, Sme2.5_03944.1_g00005.1, Sme2.5_01935.1_g00004.1, Sme2.5_00328.1_g00008.1, Sme2.5_13599.1_g00002.1, Sme2.5_05989.1_g00002.1, Sme2.5_10045.1_g00002.1, Sme2.5_00944.1_g00005.1, Sme2.5_00723.1_g00008.1, Sme2.5_00299.1_g00010.1,
Sme2.5_04102.1_g00015.1, Sme2.5_00567.1_g00005.1, Sme2.5_00151.1_g00019.1, Sme2.5_02030.1_g00009.1, Sme2.5_05883.1_g00004.1, Sme2.5_04387.1_g00002.1, Sme2.5_03504.1_g00008.1, Sme2.5_04079.1_g00006.1, Sme2.5_03980.1_g00002.1, Sme2.5_00158.1_g00011.1, Sme2.5_03274.1_g00010.1, Sme2.5_00420.1_g00013.1, Sme2.5_01235.1_g00003.1, Sme2.5_10072.1_g00002.1, Sme2.5_01670.1_g00006.1, Sme2.5_00734.1_g00008.1, Sme2.5_03226.1_g00001.1, Sme2.5_09211.1_g00001.1, Sme2.5_02005.1_g00007.1, Sme2.5_04037.1_g00003.1, Sme2.5_18558.1_g00001.1, Sme2.5_02651.1_g00002.1, Sme2.5_03602.1_g00004.1, Sme2.5_02562.1_g00004.1, Sme2.5_00787.1_g00016.1,
Sme2.5_01888.1_g00003.1, Sme2.5_13630.1_g00002.1, Sme2.5_01011.1_g00002.1, Sme2.5_01084.1_g00003.1, Sme2.5_00026.1_g00016.1, Sme2.5_12341.1_g00001.1, Sme2.5_16949.1_g00001.1, Sme2.5_07675.1_g00004.1, Sme2.5_03405.1_g00006.1, Sme2.5_03595.1_g00006.1, Sme2.5_04796.1_g00004.1, Sme2.5_03436.1_g00006.1, Sme2.5_05200.1_g00002.1, Sme2.5_00284.1_g00014.1, Sme2.5_00644.1_g00008.1, Sme2.5_06234.1_g00001.1, Sme2.5_03131.1_g00001.1, Sme2.5_01584.1_g00008.1, Sme2.5_05436.1_g00002.1, Sme2.5_00788.1_g00009.1, Sme2.5_14501.1_g00001.1, Sme2.5_06311.1_g00002.1, Sme2.5_01289.1_g00004.1, Sme2.5_00166.1_g00016.1, Sme2.5_13943.1_g00001.1,
Sme2.5_04747.1_g00002.1, Sme2.5_02552.1_g00002.1, Sme2.5_02790.1_g00005.1, Sme2.5_08995.1_g00004.1, Sme2.5_00174.1_g00015.1, Sme2.5_09764.1_g00003.1, Sme2.5_11359.1_g00001.1, Sme2.5_00387.1_g00002.1, Sme2.5_03037.1_g00005.1, Sme2.5_00277.1_g00003.1, Sme2.5_01881.1_g00006.1, Sme2.5_00656.1_g00008.1, Sme2.5_06967.1_g00001.1, Sme2.5_03101.1_g00003.1, Sme2.5_03228.1_g00001.1, Sme2.5_03343.1_g00002.1, Sme2.5_13300.1_g00003.1, Sme2.5_00179.1_g00027.1, Sme2.5_02463.1_g00002.1, Sme2.5_01360.1_g00001.1, Sme2.5_07670.1_g00004.1, Sme2.5_00520.1_g00014.1, Sme2.5_02199.1_g00008.1, Sme2.5_05674.1_g00002.1, Sme2.5_00507.1_g00011.1,
Sme2.5_13641.1_g00002.1, Sme2.5_03727.1_g00002.1, Sme2.5_20716.1_g00001.1, Sme2.5_16480.1_g00002.1, Sme2.5_05198.1_g00003.1, Sme2.5_00095.1_g00005.1, Sme2.5_04881.1_g00004.1, Sme2.5_05910.1_g00003.1, Sme2.5_06332.1_g00005.1, Sme2.5_11217.1_g00001.1, Sme2.5_09564.1_g00002.1, Sme2.5_11620.1_g00003.1, Sme2.5_06408.1_g00006.1, Sme2.5_06408.1_g00004.1, Sme2.5_02758.1_g00005.1, Sme2.5_00722.1_g00006.1, Sme2.5_02437.1_g00004.1, Sme2.5_00141.1_g00007.1, Sme2.5_00077.1_g00011.1, Sme2.5_00813.1_g00011.1, Sme2.5_16725.1_g00001.1, Sme2.5_12583.1_g00003.1, Sme2.5_00009.1_g00015.1, Sme2.5_01583.1_g00013.1, Sme2.5_00556.1_g00005.1,
Sme2.5_01641.1_g00011.1, Sme2.5_02579.1_g00001.1, Sme2.5_07604.1_g00004.1, Sme2.5_04384.1_g00003.1, Sme2.5_11856.1_g00001.1, Sme2.5_00304.1_g00016.1, Sme2.5_02257.1_g00004.1, Sme2.5_00079.1_g00011.1, Sme2.5_00433.1_g00006.1, Sme2.5_03160.1_g00003.1, Sme2.5_09316.1_g00001.1, Sme2.5_01521.1_g00001.1, Sme2.5_01755.1_g00008.1, Sme2.5_01110.1_g00014.1, Sme2.5_01905.1_g00004.1, Sme2.5_01771.1_g00003.1, Sme2.5_11911.1_g00001.1, Sme2.5_10344.1_g00001.1, Sme2.5_11093.1_g00003.1, Sme2.5_02633.1_g00007.1, Sme2.5_24612.1_g00001.1, Sme2.5_01082.1_g00001.1, Sme2.5_01239.1_g00001.1, Sme2.5_18143.1_g00001.1, Sme2.5_07853.1_g00003.1,
Sme2.5_04037.1_g00006.1, Sme2.5_01314.1_g00011.1, Sme2.5_02868.1_g00004.1, Sme2.5_05389.1_g00004.1, Sme2.5_10901.1_g00002.1, Sme2.5_20416.1_g00001.1, Sme2.5_11762.1_g00001.1, Sme2.5_00193.1_g00007.1, Sme2.5_00845.1_g00010.1, Sme2.5_03401.1_g00002.1, Sme2.5_01638.1_g00010.1, Sme2.5_00325.1_g00010.1, Sme2.5_00019.1_g00014.1, Sme2.5_00141.1_g00003.1, Sme2.5_05180.1_g00001.1, Sme2.5_11334.1_g00005.1, Sme2.5_00581.1_g00011.1, Sme2.5_03970.1_g00008.1, Sme2.5_05787.1_g00003.1, Sme2.5_00076.1_g00006.1, Sme2.5_01283.1_g00003.1, Sme2.5_03632.1_g00002.1, Sme2.5_00754.1_g00022.1, Sme2.5_06810.1_g00003.1, Sme2.5_08847.1_g00001.1,
Sme2.5_00016.1_g00011.1, Sme2.5_00026.1_g00008.1, Sme2.5_08689.1_g00005.1, Sme2.5_09299.1_g00002.1, Sme2.5_06253.1_g00002.1, Sme2.5_14199.1_g00001.1, Sme2.5_00912.1_g00007.1, Sme2.5_01932.1_g00009.1, Sme2.5_00999.1_g00002.1, Sme2.5_03681.1_g00005.1, Sme2.5_00431.1_g00009.1, Sme2.5_01042.1_g00003.1, Sme2.5_04177.1_g00002.1, Sme2.5_00662.1_g00006.1, Sme2.5_03293.1_g00002.1, Sme2.5_13384.1_g00001.1, Sme2.5_00112.1_g00011.1, Sme2.5_01702.1_g00012.1, Sme2.5_01741.1_g00020.1, Sme2.5_00633.1_g00006.1, Sme2.5_20407.1_g00001.1, Sme2.5_00111.1_g00006.1, Sme2.5_08611.1_g00004.1, Sme2.5_05323.1_g00008.1, Sme2.5_15854.1_g00001.1,
Sme2.5_01685.1_g00011.1, Sme2.5_08184.1_g00003.1, Sme2.5_01770.1_g00008.1, Sme2.5_00561.1_g00006.1, Sme2.5_06847.1_g00002.1, Sme2.5_00025.1_g00027.1, Sme2.5_00474.1_g00018.1, Sme2.5_12966.1_g00002.1, Sme2.5_12340.1_g00001.1, Sme2.5_00938.1_g00005.1, Sme2.5_01525.1_g00005.1, Sme2.5_00934.1_g00007.1, Sme2.5_07017.1_g00005.1, Sme2.5_01684.1_g00013.1, Sme2.5_05247.1_g00006.1, Sme2.5_20918.1_g00001.1, Sme2.5_01257.1_g00009.1, Sme2.5_05391.1_g00003.1, Sme2.5_02710.1_g00002.1, Sme2.5_01099.1_g00007.1, Sme2.5_00434.1_g00006.1, Sme2.5_01211.1_g00003.1, Sme2.5_04905.1_g00006.1, Sme2.5_02057.1_g00005.1, Sme2.5_02763.1_g00004.1,
Sme2.5_03654.1_g00003.1, Sme2.5_01572.1_g00003.1, Sme2.5_09829.1_g00002.1, Sme2.5_00703.1_g00014.1, Sme2.5_18765.1_g00001.1, Sme2.5_01638.1_g00006.1, Sme2.5_04335.1_g00006.1, Sme2.5_02106.1_g00006.1, Sme2.5_06434.1_g00005.1, Sme2.5_03537.1_g00008.1, Sme2.5_01727.1_g00002.1, Sme2.5_01838.1_g00003.1, Sme2.5_01962.1_g00005.1, Sme2.5_05847.1_g00003.1, Sme2.5_05493.1_g00003.1, Sme2.5_09874.1_g00001.1, Sme2.5_10056.1_g00002.1, Sme2.5_00125.1_g00008.1, Sme2.5_01109.1_g00003.1, Sme2.5_00551.1_g00008.1, Sme2.5_17151.1_g00002.1, Sme2.5_02556.1_g00011.1, Sme2.5_05355.1_g00002.1, Sme2.5_07373.1_g00002.1, Sme2.5_00146.1_g00022.1,
Sme2.5_04946.1_g00002.1, Sme2.5_03309.1_g00002.1, Sme2.5_07757.1_g00002.1, Sme2.5_05549.1_g00003.1, Sme2.5_00471.1_g00002.1, Sme2.5_00220.1_g00009.1, Sme2.5_09483.1_g00003.1, Sme2.5_00033.1_g00001.1, Sme2.5_08679.1_g00001.1, Sme2.5_00017.1_g00002.1, Sme2.5_12101.1_g00002.1, Sme2.5_04596.1_g00003.1, Sme2.5_07520.1_g00001.1, Sme2.5_00010.1_g00034.1, Sme2.5_01351.1_g00009.1, Sme2.5_00095.1_g00012.1, Sme2.5_09608.1_g00002.1, Sme2.5_01433.1_g00007.1, Sme2.5_03274.1_g00001.1, Sme2.5_05882.1_g00004.1, Sme2.5_11022.1_g00001.1, Sme2.5_02954.1_g00005.1, Sme2.5_00087.1_g00005.1, Sme2.5_05997.1_g00001.1, Sme2.5_02633.1_g00005.1,
Sme2.5_02031.1_g00005.1, Sme2.5_00209.1_g00014.1, Sme2.5_07981.1_g00002.1, Sme2.5_00627.1_g00011.1, Sme2.5_00374.1_g00008.1, Sme2.5_04029.1_g00004.1, Sme2.5_01155.1_g00003.1, Sme2.5_01528.1_g00002.1, Sme2.5_01650.1_g00004.1, Sme2.5_11563.1_g00003.1, Sme2.5_01254.1_g00004.1, Sme2.5_19589.1_g00002.1, Sme2.5_00007.1_g00026.1, Sme2.5_06627.1_g00001.1, Sme2.5_04064.1_g00002.1, Sme2.5_05568.1_g00001.1, Sme2.5_05572.1_g00003.1, Sme2.5_01798.1_g00010.1, Sme2.5_00709.1_g00006.1, Sme2.5_00182.1_g00035.1, Sme2.5_01217.1_g00002.1, Sme2.5_00330.1_g00012.1, Sme2.5_00010.1_g00026.1, Sme2.5_02585.1_g00005.1, Sme2.5_00283.1_g00003.1,
Sme2.5_06085.1_g00002.1, Sme2.5_00431.1_g00012.1, Sme2.5_08514.1_g00003.1, Sme2.5_20631.1_g00002.1, Sme2.5_01933.1_g00004.1, Sme2.5_10732.1_g00002.1, Sme2.5_18374.1_g00001.1, Sme2.5_00731.1_g00005.1, Sme2.5_11392.1_g00002.1, Sme2.5_07149.1_g00001.1, Sme2.5_00027.1_g00018.1, Sme2.5_06493.1_g00002.1, Sme2.5_01435.1_g00009.1, Sme2.5_11624.1_g00002.1, Sme2.5_00105.1_g00014.1, Sme2.5_16080.1_g00002.1, Sme2.5_08950.1_g00005.1, Sme2.5_07475.1_g00001.1, Sme2.5_00116.1_g00014.1, Sme2.5_01119.1_g00006.1, Sme2.5_13479.1_g00001.1, Sme2.5_01925.1_g00008.1, Sme2.5_04180.1_g00003.1, Sme2.5_00977.1_g00001.1, Sme2.5_11611.1_g00001.1,
Sme2.5_00191.1_g00013.1, Sme2.5_04187.1_g00003.1, Sme2.5_00860.1_g00001.1, Sme2.5_05180.1_g00003.1, Sme2.5_07639.1_g00003.1, Sme2.5_00864.1_g00010.1, Sme2.5_06898.1_g00007.1, Sme2.5_00938.1_g00002.1, Sme2.5_01667.1_g00017.1, Sme2.5_00096.1_g00006.1, Sme2.5_07543.1_g00001.1, Sme2.5_02681.1_g00002.1, Sme2.5_05855.1_g00004.1, Sme2.5_04826.1_g00006.1, Sme2.5_03452.1_g00004.1, Sme2.5_01136.1_g00001.1, Sme2.5_01358.1_g00002.1, Sme2.5_11634.1_g00001.1, Sme2.5_02776.1_g00006.1, Sme2.5_00225.1_g00010.1, Sme2.5_12892.1_g00002.1, Sme2.5_00158.1_g00006.1, Sme2.5_05929.1_g00001.1, Sme2.5_01935.1_g00003.1, Sme2.5_07408.1_g00003.1,
Sme2.5_05076.1_g00004.1, Sme2.5_18548.1_g00001.1, Sme2.5_00319.1_g00002.1, Sme2.5_00024.1_g00025.1, Sme2.5_00097.1_g00017.1, Sme2.5_16368.1_g00001.1, Sme2.5_09147.1_g00001.1, Sme2.5_01749.1_g00003.1, Sme2.5_00328.1_g00018.1, Sme2.5_00488.1_g00025.1, Sme2.5_04423.1_g00003.1, Sme2.5_00100.1_g00021.1, Sme2.5_05438.1_g00004.1, Sme2.5_19392.1_g00001.1, Sme2.5_10566.1_g00002.1, Sme2.5_04536.1_g00007.1, Sme2.5_16973.1_g00001.1, Sme2.5_18014.1_g00001.1, Sme2.5_13392.1_g00003.1, Sme2.5_04220.1_g00002.1, Sme2.5_00008.1_g00004.1, Sme2.5_06920.1_g00004.1, Sme2.5_05687.1_g00003.1, Sme2.5_00346.1_g00019.1, Sme2.5_02754.1_g00004.1,
Sme2.5_04249.1_g00005.1, Sme2.5_08852.1_g00002.1, Sme2.5_05030.1_g00003.1, Sme2.5_15847.1_g00003.1, Sme2.5_00728.1_g00010.1, Sme2.5_01868.1_g00005.1, Sme2.5_01725.1_g00007.1, Sme2.5_00003.1_g00032.1, Sme2.5_24483.1_g00001.1, Sme2.5_02347.1_g00002.1, Sme2.5_12648.1_g00003.1, Sme2.5_08838.1_g00001.1, Sme2.5_01764.1_g00001.1, Sme2.5_03982.1_g00005.1, Sme2.5_10636.1_g00001.1, Sme2.5_09846.1_g00002.1, Sme2.5_11732.1_g00001.1, Sme2.5_10718.1_g00002.1, Sme2.5_23631.1_g00001.1, Sme2.5_04537.1_g00002.1, Sme2.5_00556.1_g00019.1, Sme2.5_00925.1_g00002.1, Sme2.5_10133.1_g00002.1, Sme2.5_06030.1_g00003.1, Sme2.5_03522.1_g00002.1,
Sme2.5_00815.1_g00004.1, Sme2.5_10210.1_g00002.1, Sme2.5_20858.1_g00002.1, Sme2.5_04145.1_g00004.1, Sme2.5_15703.1_g00001.1, Sme2.5_12727.1_g00001.1, Sme2.5_07595.1_g00004.1, Sme2.5_06711.1_g00005.1, Sme2.5_01538.1_g00005.1, Sme2.5_11196.1_g00001.1, Sme2.5_00926.1_g00008.1, Sme2.5_01029.1_g00005.1, Sme2.5_11420.1_g00002.1, Sme2.5_01719.1_g00003.1, Sme2.5_00653.1_g00023.1, Sme2.5_03398.1_g00002.1, Sme2.5_10394.1_g00001.1, Sme2.5_10157.1_g00001.1, Sme2.5_00171.1_g00009.1, Sme2.5_07773.1_g00001.1, Sme2.5_17238.1_g00004.1, Sme2.5_00094.1_g00015.1, Sme2.5_01005.1_g00014.1, Sme2.5_00389.1_g00015.1, Sme2.5_02557.1_g00004.1,
Sme2.5_14321.1_g00001.1, Sme2.5_05066.1_g00006.1, Sme2.5_04143.1_g00001.1, Sme2.5_03779.1_g00004.1, Sme2.5_00021.1_g00015.1, Sme2.5_05174.1_g00001.1, Sme2.5_00571.1_g00011.1, Sme2.5_02132.1_g00002.1, Sme2.5_00797.1_g00002.1, Sme2.5_06056.1_g00003.1, Sme2.5_07327.1_g00003.1, Sme2.5_03615.1_g00005.1, Sme2.5_08091.1_g00001.1, Sme2.5_00130.1_g00023.1, Sme2.5_01146.1_g00006.1, Sme2.5_00015.1_g00019.1, Sme2.5_04208.1_g00001.1, Sme2.5_02956.1_g00008.1, Sme2.5_09649.1_g00001.1, Sme2.5_05541.1_g00003.1, Sme2.5_01505.1_g00010.1, Sme2.5_04525.1_g00009.1, Sme2.5_08819.1_g00001.1, Sme2.5_03590.1_g00007.1, Sme2.5_00153.1_g00007.1,
Sme2.5_08756.1_g00003.1, Sme2.5_10790.1_g00001.1, Sme2.5_02952.1_g00004.1, Sme2.5_04076.1_g00002.1, Sme2.5_02738.1_g00005.1, Sme2.5_00622.1_g00013.1, Sme2.5_00996.1_g00004.1, Sme2.5_06063.1_g00002.1, Sme2.5_06921.1_g00004.1, Sme2.5_01452.1_g00011.1, Sme2.5_00804.1_g00004.1, Sme2.5_02740.1_g00007.1, Sme2.5_01400.1_g00005.1, Sme2.5_04683.1_g00002.1, Sme2.5_11391.1_g00001.1, Sme2.5_07421.1_g00001.1, Sme2.5_00811.1_g00001.1, Sme2.5_12113.1_g00003.1, Sme2.5_00333.1_g00016.1, Sme2.5_00622.1_g00030.1, Sme2.5_00568.1_g00005.1, Sme2.5_01216.1_g00008.1, Sme2.5_03521.1_g00006.1, Sme2.5_04581.1_g00010.1, Sme2.5_02137.1_g00009.1,
Sme2.5_02458.1_g00009.1, Sme2.5_01139.1_g00006.1, Sme2.5_03931.1_g00003.1, Sme2.5_03714.1_g00005.1, Sme2.5_00063.1_g00012.1, Sme2.5_01435.1_g00010.1, Sme2.5_02506.1_g00007.1, Sme2.5_00008.1_g00030.1, Sme2.5_01840.1_g00007.1, Sme2.5_11731.1_g00002.1, Sme2.5_01821.1_g00007.1, Sme2.5_02001.1_g00011.1, Sme2.5_02189.1_g00002.1, Sme2.5_02557.1_g00007.1, Sme2.5_08511.1_g00003.1, Sme2.5_02273.1_g00008.1, Sme2.5_05116.1_g00001.1, Sme2.5_00830.1_g00008.1, Sme2.5_07540.1_g00002.1, Sme2.5_01715.1_g00010.1, Sme2.5_00060.1_g00002.1, Sme2.5_03453.1_g00001.1, Sme2.5_00518.1_g00006.1, Sme2.5_02564.1_g00005.1, Sme2.5_01115.1_g00012.1,
Sme2.5_00033.1_g00028.1, Sme2.5_04882.1_g00003.1, Sme2.5_00044.1_g00027.1, Sme2.5_06130.1_g00002.1, Sme2.5_00329.1_g00011.1, Sme2.5_03730.1_g00006.1, Sme2.5_00020.1_g00013.1, Sme2.5_14482.1_g00003.1, Sme2.5_01073.1_g00012.1, Sme2.5_06009.1_g00002.1, Sme2.5_14723.1_g00001.1, Sme2.5_10029.1_g00001.1, Sme2.5_02338.1_g00007.1, Sme2.5_02621.1_g00010.1, Sme2.5_29484.1_g00001.1, Sme2.5_06065.1_g00001.1, Sme2.5_01226.1_g00004.1, Sme2.5_00094.1_g00006.1, Sme2.5_21897.1_g00001.1, Sme2.5_03134.1_g00001.1, Sme2.5_15913.1_g00001.1, Sme2.5_00314.1_g00014.1, Sme2.5_01170.1_g00013.1, Sme2.5_00048.1_g00012.1, Sme2.5_04419.1_g00002.1,
Sme2.5_06000.1_g00002.1, Sme2.5_01277.1_g00010.1, Sme2.5_00763.1_g00011.1, Sme2.5_02159.1_g00010.1, Sme2.5_20958.1_g00001.1, Sme2.5_28860.1_g00001.1, Sme2.5_09063.1_g00006.1, Sme2.5_13776.1_g00001.1, Sme2.5_05223.1_g00004.1, Sme2.5_03117.1_g00004.1, Sme2.5_00037.1_g00016.1, Sme2.5_14414.1_g00002.1, Sme2.5_00911.1_g00005.1, Sme2.5_06260.1_g00003.1, Sme2.5_00632.1_g00014.1, Sme2.5_06544.1_g00001.1, Sme2.5_30178.1_g00001.1, Sme2.5_01137.1_g00006.1, Sme2.5_02836.1_g00002.1, Sme2.5_00044.1_g00014.1, Sme2.5_06887.1_g00004.1, Sme2.5_00664.1_g00027.1, Sme2.5_03566.1_g00003.1, Sme2.5_01630.1_g00006.1, Sme2.5_00187.1_g00021.1,
Sme2.5_05566.1_g00001.1, Sme2.5_05532.1_g00001.1, Sme2.5_01938.1_g00007.1, Sme2.5_01246.1_g00015.1, Sme2.5_00099.1_g00022.1, Sme2.5_00149.1_g00007.1, Sme2.5_03523.1_g00006.1, Sme2.5_00325.1_g00001.1, Sme2.5_01115.1_g00010.1, Sme2.5_02409.1_g00005.1, Sme2.5_00527.1_g00001.1, Sme2.5_07409.1_g00002.1, Sme2.5_04169.1_g00003.1, Sme2.5_08379.1_g00004.1, Sme2.5_02971.1_g00007.1, Sme2.5_18884.1_g00001.1, Sme2.5_02468.1_g00009.1, Sme2.5_15096.1_g00002.1, Sme2.5_00326.1_g00013.1, Sme2.5_00836.1_g00003.1, Sme2.5_03180.1_g00002.1, Sme2.5_03730.1_g00002.1, Sme2.5_01946.1_g00005.1, Sme2.5_02091.1_g00004.1, Sme2.5_08337.1_g00002.1,
Sme2.5_01984.1_g00008.1, Sme2.5_03637.1_g00010.1, Sme2.5_06249.1_g00003.1, Sme2.5_02994.1_g00001.1, Sme2.5_16495.1_g00002.1, Sme2.5_00298.1_g00004.1, Sme2.5_02585.1_g00007.1, Sme2.5_04394.1_g00005.1, Sme2.5_00968.1_g00001.1, Sme2.5_07346.1_g00001.1, Sme2.5_04737.1_g00006.1, Sme2.5_18965.1_g00002.1, Sme2.5_00108.1_g00014.1, Sme2.5_00595.1_g00014.1, Sme2.5_08171.1_g00001.1, Sme2.5_03999.1_g00001.1, Sme2.5_02978.1_g00002.1, Sme2.5_00893.1_g00005.1, Sme2.5_00365.1_g00011.1, Sme2.5_02261.1_g00009.1, Sme2.5_02882.1_g00002.1, Sme2.5_00521.1_g00006.1, Sme2.5_00256.1_g00009.1, Sme2.5_02811.1_g00010.1, Sme2.5_02077.1_g00009.1,
Sme2.5_02720.1_g00008.1, Sme2.5_00844.1_g00006.1, Sme2.5_01062.1_g00006.1, Sme2.5_01150.1_g00004.1, Sme2.5_01338.1_g00006.1, Sme2.5_01024.1_g00005.1, Sme2.5_03706.1_g00008.1, Sme2.5_04235.1_g00005.1, Sme2.5_00236.1_g00012.1, Sme2.5_06334.1_g00006.1, Sme2.5_01901.1_g00002.1, Sme2.5_07247.1_g00002.1, Sme2.5_06738.1_g00002.1, Sme2.5_07438.1_g00006.1, Sme2.5_00531.1_g00016.1, Sme2.5_23117.1_g00001.1, Sme2.5_01164.1_g00007.1, Sme2.5_00235.1_g00003.1, Sme2.5_01030.1_g00006.1, Sme2.5_12488.1_g00001.1, Sme2.5_14278.1_g00001.1, Sme2.5_01219.1_g00008.1, Sme2.5_05080.1_g00002.1, Sme2.5_00188.1_g00009.1, Sme2.5_01218.1_g00004.1,
Sme2.5_01004.1_g00009.1, Sme2.5_14169.1_g00001.1, Sme2.5_03621.1_g00004.1, Sme2.5_01232.1_g00019.1, Sme2.5_00599.1_g00009.1, Sme2.5_05302.1_g00007.1, Sme2.5_04982.1_g00002.1, Sme2.5_03722.1_g00010.1, Sme2.5_02697.1_g00002.1, Sme2.5_06484.1_g00012.1, Sme2.5_03009.1_g00006.1, Sme2.5_00423.1_g00011.1, Sme2.5_07729.1_g00003.1, Sme2.5_00393.1_g00011.1, Sme2.5_04383.1_g00001.1, Sme2.5_03490.1_g00003.1, Sme2.5_03554.1_g00008.1, Sme2.5_14116.1_g00002.1, Sme2.5_00924.1_g00001.1, Sme2.5_01472.1_g00004.1, Sme2.5_03699.1_g00004.1, Sme2.5_12769.1_g00001.1, Sme2.5_01913.1_g00007.1, Sme2.5_02087.1_g00001.1, Sme2.5_15036.1_g00001.1,
Sme2.5_00556.1_g00017.1, Sme2.5_01425.1_g00008.1, Sme2.5_01715.1_g00003.1, Sme2.5_00785.1_g00004.1, Sme2.5_00393.1_g00005.1, Sme2.5_02833.1_g00012.1, Sme2.5_02073.1_g00002.1, Sme2.5_07649.1_g00004.1, Sme2.5_04726.1_g00005.1, Sme2.5_01224.1_g00007.1, Sme2.5_13888.1_g00001.1, Sme2.5_02891.1_g00007.1, Sme2.5_03632.1_g00003.1, Sme2.5_00748.1_g00003.1, Sme2.5_00891.1_g00008.1, Sme2.5_09247.1_g00002.1, Sme2.5_06468.1_g00002.1, Sme2.5_00135.1_g00007.1, Sme2.5_16971.1_g00002.1, Sme2.5_04102.1_g00014.1, Sme2.5_06629.1_g00001.1, Sme2.5_00418.1_g00008.1, Sme2.5_00780.1_g00002.1, Sme2.5_01314.1_g00012.1, Sme2.5_08551.1_g00003.1,
Sme2.5_13249.1_g00002.1, Sme2.5_04176.1_g00006.1, Sme2.5_00140.1_g00008.1, Sme2.5_10869.1_g00001.1, Sme2.5_03381.1_g00003.1, Sme2.5_10694.1_g00001.1, Sme2.5_01561.1_g00003.1, Sme2.5_12972.1_g00002.1, Sme2.5_10947.1_g00003.1, Sme2.5_01185.1_g00007.1, Sme2.5_10506.1_g00003.1, Sme2.5_05859.1_g00002.1, Sme2.5_00697.1_g00001.1, Sme2.5_05854.1_g00003.1, Sme2.5_28996.1_g00001.1, Sme2.5_08524.1_g00002.1, Sme2.5_26399.1_g00001.1, Sme2.5_00351.1_g00023.1, Sme2.5_00917.1_g00009.1, Sme2.5_00550.1_g00008.1, Sme2.5_05624.1_g00004.1, Sme2.5_03933.1_g00003.1, Sme2.5_04166.1_g00003.1, Sme2.5_01890.1_g00001.1, Sme2.5_00043.1_g00013.1,
Sme2.5_05450.1_g00002.1, Sme2.5_04735.1_g00005.1, Sme2.5_00190.1_g00012.1, Sme2.5_02088.1_g00001.1, Sme2.5_03477.1_g00002.1, Sme2.5_02353.1_g00004.1, Sme2.5_07102.1_g00001.1, Sme2.5_01695.1_g00005.1, Sme2.5_00374.1_g00014.1, Sme2.5_09175.1_g00003.1, Sme2.5_03242.1_g00004.1, Sme2.5_00468.1_g00008.1, Sme2.5_03781.1_g00001.1, Sme2.5_00087.1_g00028.1, Sme2.5_05712.1_g00003.1, Sme2.5_11468.1_g00002.1, Sme2.5_06229.1_g00002.1, Sme2.5_01810.1_g00009.1, Sme2.5_02900.1_g00002.1, Sme2.5_07944.1_g00002.1, Sme2.5_04157.1_g00001.1, Sme2.5_01334.1_g00005.1, Sme2.5_01186.1_g00006.1, Sme2.5_00165.1_g00015.1, Sme2.5_00133.1_g00013.1,
Sme2.5_01853.1_g00002.1, Sme2.5_04292.1_g00004.1, Sme2.5_01521.1_g00014.1, Sme2.5_02857.1_g00003.1, Sme2.5_00457.1_g00002.1, Sme2.5_14702.1_g00001.1, Sme2.5_05299.1_g00004.1, Sme2.5_03214.1_g00003.1, Sme2.5_02329.1_g00004.1, Sme2.5_07240.1_g00002.1, Sme2.5_00452.1_g00014.1, Sme2.5_03990.1_g00002.1, Sme2.5_09596.1_g00002.1, Sme2.5_07041.1_g00003.1, Sme2.5_09934.1_g00001.1, Sme2.5_00002.1_g00036.1, Sme2.5_11753.1_g00001.1, Sme2.5_01192.1_g00001.1, Sme2.5_03552.1_g00001.1, Sme2.5_19547.1_g00001.1, Sme2.5_02166.1_g00003.1, Sme2.5_00729.1_g00002.1, Sme2.5_07822.1_g00005.1, Sme2.5_11589.1_g00001.1, Sme2.5_04152.1_g00001.1,
Sme2.5_00311.1_g00001.1, Sme2.5_00052.1_g00012.1, Sme2.5_01643.1_g00015.1, Sme2.5_03158.1_g00004.1, Sme2.5_01535.1_g00012.1, Sme2.5_13727.1_g00001.1, Sme2.5_00488.1_g00009.1, Sme2.5_03319.1_g00008.1, Sme2.5_01480.1_g00015.1, Sme2.5_00497.1_g00002.1, Sme2.5_01455.1_g00008.1, Sme2.5_02433.1_g00004.1, Sme2.5_00605.1_g00003.1, Sme2.5_15445.1_g00001.1, Sme2.5_02846.1_g00002.1, Sme2.5_00988.1_g00012.1, Sme2.5_10323.1_g00001.1, Sme2.5_08611.1_g00005.1, Sme2.5_01395.1_g00002.1, Sme2.5_02547.1_g00003.1, Sme2.5_01135.1_g00011.1, Sme2.5_00039.1_g00015.1, Sme2.5_00015.1_g00022.1, Sme2.5_01285.1_g00001.1, Sme2.5_03928.1_g00004.1,
Sme2.5_16299.1_g00002.1, Sme2.5_03788.1_g00001.1, Sme2.5_08793.1_g00001.1, Sme2.5_01993.1_g00007.1, Sme2.5_08220.1_g00002.1, Sme2.5_00381.1_g00009.1, Sme2.5_06133.1_g00002.1, Sme2.5_00693.1_g00009.1, Sme2.5_03997.1_g00002.1, Sme2.5_03037.1_g00004.1, Sme2.5_03519.1_g00008.1, Sme2.5_10779.1_g00002.1, Sme2.5_17932.1_g00001.1, Sme2.5_03214.1_g00014.1, Sme2.5_07113.1_g00003.1, Sme2.5_00345.1_g00021.1, Sme2.5_12039.1_g00001.1, Sme2.5_01702.1_g00007.1, Sme2.5_01645.1_g00003.1, Sme2.5_02057.1_g00003.1, Sme2.5_02130.1_g00012.1, Sme2.5_04750.1_g00004.1, Sme2.5_08418.1_g00002.1, Sme2.5_11083.1_g00003.1, Sme2.5_02456.1_g00007.1,
Sme2.5_00165.1_g00020.1, Sme2.5_00183.1_g00012.1, Sme2.5_04982.1_g00003.1, Sme2.5_03649.1_g00006.1, Sme2.5_00017.1_g00009.1, Sme2.5_06253.1_g00001.1, Sme2.5_08360.1_g00003.1, Sme2.5_03269.1_g00005.1, Sme2.5_00457.1_g00008.1, Sme2.5_13218.1_g00001.1, Sme2.5_07304.1_g00001.1, Sme2.5_05943.1_g00001.1, Sme2.5_04446.1_g00002.1, Sme2.5_09454.1_g00004.1, Sme2.5_01699.1_g00004.1, Sme2.5_00205.1_g00010.1, Sme2.5_20114.1_g00001.1, Sme2.5_00029.1_g00023.1, Sme2.5_01341.1_g00011.1, Sme2.5_05012.1_g00009.1, Sme2.5_00464.1_g00013.1, Sme2.5_01574.1_g00008.1, Sme2.5_11143.1_g00001.1, Sme2.5_05509.1_g00002.1, Sme2.5_03478.1_g00004.1,
Sme2.5_31090.1_g00001.1, Sme2.5_03412.1_g00007.1, Sme2.5_00555.1_g00006.1, Sme2.5_01535.1_g00008.1, Sme2.5_02971.1_g00001.1, Sme2.5_06806.1_g00002.1, Sme2.5_00077.1_g00004.1, Sme2.5_04017.1_g00002.1, Sme2.5_10245.1_g00001.1, Sme2.5_13809.1_g00002.1, Sme2.5_02556.1_g00012.1, Sme2.5_00003.1_g00060.1, Sme2.5_04149.1_g00003.1, Sme2.5_05054.1_g00001.1, Sme2.5_02649.1_g00004.1, Sme2.5_00397.1_g00001.1, Sme2.5_08732.1_g00003.1, Sme2.5_02768.1_g00003.1, Sme2.5_08809.1_g00007.1, Sme2.5_02591.1_g00002.1, Sme2.5_00526.1_g00014.1, Sme2.5_00236.1_g00023.1, Sme2.5_04148.1_g00001.1, Sme2.5_03218.1_g00001.1, Sme2.5_00523.1_g00014.1,
Sme2.5_01657.1_g00003.1, Sme2.5_07138.1_g00003.1, Sme2.5_01892.1_g00004.1, Sme2.5_00305.1_g00002.1, Sme2.5_00867.1_g00010.1, Sme2.5_30161.1_g00001.1, Sme2.5_11465.1_g00001.1, Sme2.5_00115.1_g00002.1, Sme2.5_05701.1_g00004.1, Sme2.5_24772.1_g00001.1, Sme2.5_04458.1_g00005.1, Sme2.5_01440.1_g00001.1, Sme2.5_07159.1_g00003.1, Sme2.5_13510.1_g00001.1, Sme2.5_01350.1_g00011.1, Sme2.5_17723.1_g00001.1

Regulon: Sme2.5_01155.1_g00012.1 targets
